Organism: Elaeis guineensis
Source: MapMan bin assignment (PLAZA 5.0)

Genes assigned to this bin (1):
- p5.00_sc00036_p0197

MapMan bin: Amino acid metabolism > biosynthesis > glutamate family > glutamate-derived amino acids > arginine > ornithine carbamoyltransferase
Identifier: 4.1.1.1.2.2
Parent bin: Amino acid metabolism > biosynthesis > glutamate family > glutamate-derived amino acids > arginine
